oleate biosynthesis I (plants)

Organism: Ananas comosus
Source: PineappleCyc enzyme list, placed on PMN pathways by enzyme name (computationally predicted pathway/genome database)

Reactions in order:
1. a stearoyl-[acp] + 2 reduced ferredoxin [iron-sulfur] cluster + dioxygen + 2 H+ => an oleoyl-[acp] + 2 oxidized ferredoxin [iron-sulfur] cluster + 2 H2O (EC 1.14.19.2; RXN-7903)
   enzyme: stearoyl-[acyl-carrier-protein] 9-desaturase, encoded by Aco006640, Aco007572, Aco011296, Aco017044, Aco026218
2. an oleoyl-[acp] + H2O => a soluble [acyl-carrier protein] + oleate + H+ (EC 3.1.2.14; 3.1.2.14-RXN)
   enzyme: Oleoyl-[acyl-carrier-protein] hydrolase, encoded by Aco006639, Aco006658, Aco023937, Aco014328, Aco009798, Aco025496
3. oleate + coenzyme A + ATP => oleoyl-CoA + AMP + diphosphate (EC 6.2.1.3; RXN-9644)
   enzyme: acyl-CoA synthetase, encoded by Aco028187, Aco000289, Aco000361, Aco006095, Aco003218, Aco023017, Aco005505, Aco006372, Aco021185, Aco014553

Genes (21): Aco006640, Aco007572, Aco011296, Aco017044, Aco026218, Aco006639, Aco006658, Aco023937, Aco014328, Aco009798, Aco025496, Aco028187, Aco000289, Aco000361, Aco006095, Aco003218, Aco023017, Aco005505, Aco006372, Aco021185, Aco014553

Identifier: PWY-5147
Synonyms: stearoyl-ACP desaturation pathway
Pathway class: Oleate Biosynthesis
Part of: superpathway of fatty acid biosynthesis II (plant)
Linked pathways: a stearoyl-[acp] -> stearate biosynthesis II (bacteria and plants)
Evidence in the reference record: computational

Summary (from the reference record of this pathway):
In most plants, the primary products of the fatty acid biosynthesis pathway (fatty acid elongation -- saturated) are palmitoyl-ACP (16:0-ACP) and stearoyl-ACP (18:0-ACP) which give rise to the two commonly found saturated fatty acids palmitate (16:0) and stearate (18:0) respectively. In addition to saturated fatty acids, plants also produce a large amount of unsaturated fatty acids such as 16:1, 16:2, 16:3, 18:1, 18:2, and 18:3. Stearoyl-ACP desaturase (a delta9 desaturase) is ubiquitous to plants. It introduces the first double bond to stearoyl-ACP in generating oleoyl-ACP (18:1-ACP) which gives rise to oleate (18:1), the most common mono-unsaturated fatty acid. After free oleate and palmitate have been incorporated into lipids, additional double bounds are inserted to give rise to 16:1, 16:2, 16:3, 18:2, and 18:3 unsaturated fatty acids (glycolipid desaturation, phospholipid desaturation).
